Carbapenem biosynthesis - Herbiconiux salviae
KEGG pathway hea00332
Organism: Herbiconiux salviae (Prokaryotes > Bacteria > Actinomycetota > Herbiconiux)
The steps and any description are KEGG's general ones. This genome's genes are matched to them by orthology.
Class: Metabolism > Biosynthesis of other secondary metabolites

Reactions:
* L-Glutamate => L-Glutamyl 5-phosphate. ATP + L-Glutamate <=> ADP + L-Glutamyl 5-phosphate (R00239, EC 2.7.2.11). Catalysed by glutamate 5-kinase: proB (HL652_06405).
* L-Glutamyl 5-phosphate => L-Glutamate 5-semialdehyde. L-Glutamate 5-semialdehyde + Orthophosphate + NADP+ <=> L-Glutamyl 5-phosphate + NADPH + H+ (R03313, EC 1.2.1.41). Catalysed by glutamate-5-semialdehyde dehydrogenase: HL652_06410.
